Organism: Chenopodium quinoa
Source: MapMan bin assignment (MapMan store resource 546)

Genes assigned to this bin (2):
- aur62035403-ra
- aur62041887-ra

MapMan bin: Amino acid metabolism > amino acid degradation > branched-chain amino acids > leucine > methylcrotonoyl-CoA carboxylase heterodimer > subunit beta
Identifier: 4.6.7.5.1.2
Parent bin: Amino acid metabolism > amino acid degradation > branched-chain amino acids > leucine > methylcrotonoyl-CoA carboxylase heterodimer
